One subsystem of EMBL GEMs Altererythrobacter atlanticus 26DY36, a genome-scale metabolic model of Altererythrobacter atlanticus 26DY36: 24 reactions and 2 genes.
The model file names no subsystems; reactions are grouped by the subsystem or pathway that their identifiers have in BiGG, VMH, KEGG or MetaCyc, so a group may be only a fragment of its pathway.

reaction | equation | compartment | EC | gene rule | PMID
3 Hydroxyacyl ACPCoA Transacylase | (R)-3-Hydroxydecanoyl-[acyl-carrier protein] + CoA <=> Acyl carrier protein + (R)-Hydroxydecanoyl-CoA | cytosol | - | - | -
3 Hydroxyacyl ACPCoA Transacylase | (R)-3-Hydroxydodecanoyl-[acyl-carrier protein] + CoA <=> Acyl carrier protein + (R)-3-Hydroxydodecanoyl-CoA | cytosol | - | - | -
3 Hydroxyacyl ACPCoA Transacylase | (R)-3-Hydroxytetradecanoyl-[acyl-carrier protein] + CoA <=> Acyl carrier protein + (R)-3-hydroxytetradecanoyl-coa | cytosol | - | - | -
3 Hydroxyacyl ACPCoA Transacylase | (R)-3-Hydroxyhexanoyl-[acyl-carrier protein] + CoA <=> Acyl carrier protein + (R)-Hydroxyhexanoyl-CoA | cytosol | - | - | -
3 Hydroxyacyl ACPCoA Transacylase | (R)-3-Hydroxyoctanoyl-[acyl-carrier protein] + CoA <=> Acyl carrier protein + (R)-Hydroxyoctanoyl-CoA | cytosol | - | - | -
PHAPC80 | (R)-Hydroxyoctanoyl-CoA + Medium-chain length Polyhydroxyalkanoate growing. => CoA + C8:0-Medium-chain length Polyhydroxyalkanoate. | cytosol | - | WP_082348084.1 | -
DPHAPC80 | CoA + C8:0-Medium-chain length Polyhydroxyalkanoate. => (R)-Hydroxyoctanoyl-CoA + Medium-chain length Polyhydroxyalkanoate growing. | cytosol | - | - | -
3R  3 Hydroxyacyl CoANADP oxidoreductase | 3-Oxooctanoyl-CoA + H+ + NADPH <=> NADP+ + (R)-Hydroxyoctanoyl-CoA | cytosol | 1.1.1.36 | WP_046902368.1 | -
PHAPC100 | (R)-Hydroxydecanoyl-CoA + Medium-chain length Polyhydroxyalkanoate growing. => CoA + C10:0-Medium-chain length Polyhydroxyalkanoate. | cytosol | - | WP_082348084.1 | -
DPHAPC100 | CoA + C10:0-Medium-chain length Polyhydroxyalkanoate. => (R)-Hydroxydecanoyl-CoA + Medium-chain length Polyhydroxyalkanoate growing. | cytosol | - | - | -
3R  3 Hydroxyacyl CoANADP oxidoreductase | 3-Oxodecanoyl-CoA + H+ + NADPH <=> NADP+ + (R)-Hydroxydecanoyl-CoA | cytosol | 1.1.1.36 | WP_046902368.1 | -
PHAPC120 | (R)-3-Hydroxydodecanoyl-CoA + Medium-chain length Polyhydroxyalkanoate growing. => CoA + C12:0-Medium-chain length Polyhydroxyalkanoate. | cytosol | - | WP_082348084.1 | -
DPHAPC120 | CoA + C12:0-Medium-chain length Polyhydroxyalkanoate. => (R)-3-Hydroxydodecanoyl-CoA + Medium-chain length Polyhydroxyalkanoate growing. | cytosol | - | - | -
R  Hydroxyacyl CoANADP oxidoreductase | 3-Oxododecanoyl-CoA + H+ + NADPH <=> NADP+ + (R)-3-Hydroxydodecanoyl-CoA | cytosol | - | WP_046902368.1 | -
PHAPC121 | (R)-Hydroxydodecanoyl-5-en-CoA + Medium-chain length Polyhydroxyalkanoate growing. => CoA + C12:1-Medium-chain length Polyhydroxyalkanoate. | cytosol | - | WP_082348084.1 | -
DPHAPC121 | CoA + C12:1-Medium-chain length Polyhydroxyalkanoate. => (R)-Hydroxydodecanoyl-5-en-CoA + Medium-chain length Polyhydroxyalkanoate growing. | cytosol | - | - | -
PHAPC140 | (R)-3-hydroxytetradecanoyl-coa + Medium-chain length Polyhydroxyalkanoate growing. => CoA + C14:0-Medium-chain length Polyhydroxyalkanoate. | cytosol | - | WP_082348084.1 | -
DPHAPC140 | CoA + C14:0-Medium-chain length Polyhydroxyalkanoate. => (R)-3-hydroxytetradecanoyl-coa + Medium-chain length Polyhydroxyalkanoate growing. | cytosol | - | - | -
3R  3 Hydroxyacyl CoANADP oxidoreductase | 3-Oxotetradecanoyl-CoA + H+ + NADPH <=> NADP+ + (R)-3-hydroxytetradecanoyl-coa | cytosol | 1.1.1.36 | WP_046902368.1 | -
PHAPC141 | (R)-3-hydroxy-cis-myristol-7-eoyl-CoA + Medium-chain length Polyhydroxyalkanoate growing. => CoA + C14:1-Medium-chain length Polyhydroxyalkanoate. | cytosol | - | WP_082348084.1 | -
DPHAPC141 | CoA + C14:1-Medium-chain length Polyhydroxyalkanoate. => (R)-3-hydroxy-cis-myristol-7-eoyl-CoA + Medium-chain length Polyhydroxyalkanoate growing. | cytosol | - | - | -
PHAPC60 | (R)-Hydroxyhexanoyl-CoA + Medium-chain length Polyhydroxyalkanoate growing. => CoA + C6:0-Medium-chain length Polyhydroxyalkanoate | cytosol | - | WP_082348084.1 | -
DPHAPC60 | CoA + C6:0-Medium-chain length Polyhydroxyalkanoate => (R)-Hydroxyhexanoyl-CoA + Medium-chain length Polyhydroxyalkanoate growing. | cytosol | - | - | -
3R  3 Hydroxyacyl CoANADP oxidoreductase | 3-Oxohexanoyl-CoA + H+ + NADPH <=> NADP+ + (R)-Hydroxyhexanoyl-CoA | cytosol | 1.1.1.36 | WP_046902368.1 | -

Subsystem: PHAs Metabolism